Methionine biosynthesis in Pseudemcibacter aquimaris Y4

Genome GCF_028869115.1 (Alphaproteobacteria); 6 of 10 orthologous groups present.

- ThrA, Homoserine dehydrogenase (COG0460; EC 1.1.1.3): KW060_RS03735 (WP_249035032.1, 430 aa)
  (1) L-homoserine + NAD(+) = L-aspartate 4-semialdehyde + NADH + H(+). (2) L-homoserine + NADP(+) = L-aspartate 4-semialdehyde + NADPH + H(+)
- MetC, Cystathionine gamma-synthase (COG0626; EC 2.5.1.48): KW060_RS00745 (WP_249036564.1, 424 aa), KW060_RS02520 (WP_249036950.1, 383 aa), KW060_RS02620 (WP_249036930.1, 406 aa), KW060_RS03890 (WP_249035061.1, 387 aa), KW060_RS11070 (WP_249034890.1, 407 aa), KW060_RS12025 (WP_249037082.1, 399 aa), KW060_RS12545 (WP_249035730.1, 396 aa)
  O-succinyl-L-homoserine + L-cysteine = L,L-cystathionine + succinate + H(+)
- MET2, Homoserine O-acetyltransferase (COG2021; EC 2.3.1.31): KW060_RS14395 (WP_249036127.1, 388 aa)
  L-homoserine + acetyl-CoA = O-acetyl-L-homoserine + CoA
- MetH1, Methionine synthase I (cobalamin-dependent), methyltransferase domain (COG0646; EC 2.1.1.13): KW060_RS01295 (WP_249036671.1, 351 aa)
  (6S)-5-methyl-5,6,7,8-tetrahydrofolate + L-homocysteine = (6S)-5,6,7,8-tetrahydrofolate + L-methionine
- MetH2, Methionine synthase I, cobalamin-binding domain (COG1410; EC 2.1.1.13): KW060_RS01300 (WP_249036672.1, 882 aa), KW060_RS12340 (WP_249035691.1, 593 aa)
  (6S)-5-methyl-5,6,7,8-tetrahydrofolate + L-homocysteine = (6S)-5,6,7,8-tetrahydrofolate + L-methionine
- MetK, S-adenosylmethionine synthetase (COG0192; EC 2.5.1.6): KW060_RS15715 (WP_249036397.1, 388 aa)
  L-methionine + ATP + H2O = S-adenosyl-L-methionine + phosphate + diphosphate
Not found in this genome: MetA (COG1897), MET17 (COG2873), MetE (COG0620), MetK2 (COG1812)
